L-cysteine biosynthesis in Trichococcus pasteurii

Class: Amino-acid biosynthesis. Proteins placed by automatic annotation (unreviewed entries).

Sub-pathway: L-cysteine from L-serine
Step 1 of 2: serine O-acetyltransferase (EC 2.3.1.30). Genes: TPAS_1658 (A0A1W1IG40)
  L-serine + acetyl-CoA = O-acetyl-L-serine + CoA [RHEA:24560]
Step 2 of 2: cysteine synthase (EC 2.5.1.47). Genes: TPAS_159 (A0A1W1IBQ6), TPAS_1049 (A0A1W1IF23)
  O-acetyl-L-serine + hydrogen sulfide = L-cysteine + acetate [RHEA:14829]
